Thiamine metabolism in Aliivibrio finisterrensis
Subsystem of Aliivibrio_finisterrensis_MAG_01__testmultiplegenomes_RAST_fbamodel_SEED_model (TheMEMOLab/SalmonMicrobialGenomeAtlas_SMGA), a genome-scale metabolic model of Aliivibrio finisterrensis. It holds 6 reactions and 4 genes.
The model file names no subsystems; reactions are grouped by the subsystem or pathway that their identifiers have in BiGG, VMH, KEGG or MetaCyc, so a group may be only a fragment of its pathway.

1. 2 methyl 4 amino 5 hydroxymethylpyrimidine diphosphate 4 methyl 5 2 phosphoethyl thiazole 2 methyl 4 aminopyridine 5 methenyltransferase, EC 2.5.1.3
   4-Methyl-5--2-phosphoethyl-thiazole + 4-Amino-2-methyl-5-diphosphomethylpyrimidine → PPi + Thiamine phosphate  (cytosol_0)
   Genes: Aliivibrio_finisterrensis_MAG_01__testmultiplegenomes.RAST.CDS.256

2. ATP:thiamin-phosphate phosphotransferase, EC 2.7.4.16
   ATP + H+ + Thiamine phosphate → ADP + TPP  (cytosol_0)
   Genes: Aliivibrio_finisterrensis_MAG_01__testmultiplegenomes.RAST.CDS.890

3. 1-Deoxy-D-xylulose-5-phosphate pyruvate-lyase (carboxylating), EC 2.2.1.7
   Pyruvate + H+ + Glyceraldehyde3-phosphate → CO2 + 1-deoxy-D-xylulose5-phosphate  (cytosol_0)
   Genes: Aliivibrio_finisterrensis_MAG_01__testmultiplegenomes.RAST.CDS.896

4. thiC gene name, EC 4.1.99.17
   S-Adenosyl-L-methionine + AIR ⇌ Formate + L-Methionine + H+ + CO + 4-Amino-5-phosphomethyl-2-methylpyrimidine + 5'-Deoxyadenosine  (cytosol_0)
   Genes: Aliivibrio_finisterrensis_MAG_01__testmultiplegenomes.RAST.CDS.255

5. thiamine phosphate diphosphorylase, EC 2.5.1.3
   2 H+ + 4-Amino-2-methyl-5-diphosphomethylpyrimidine + 2-(2-Carboxy-4-methylthiazol-5-yl)ethyl phosphate → CO2 + PPi + Thiamine phosphate  (cytosol_0)
   Genes: Aliivibrio_finisterrensis_MAG_01__testmultiplegenomes.RAST.CDS.256

6. ATP thiamine diphosphotransferase, EC 2.7.6.2
   Thiamin + ATP → H+ + AMP + TPP  (cytosol_0)
   Genes: unknown gene

Genes: Aliivibrio_finisterrensis_MAG_01__testmultiplegenomes.RAST.CDS.256, Aliivibrio_finisterrensis_MAG_01__testmultiplegenomes.RAST.CDS.896, Aliivibrio_finisterrensis_MAG_01__testmultiplegenomes.RAST.CDS.890, Aliivibrio_finisterrensis_MAG_01__testmultiplegenomes.RAST.CDS.255